Organism: Pseudoruegeria aquimaris. Proteins placed by automatic annotation (unreviewed entries).

Other members. Genes: acuC (PSA7680_03029, A0A1Y5TAL0)

Pathway: acetoin degradation (ketone degradation) in Pseudoruegeria aquimaris.
